Fatty acid biosynthesis in Fusarium vanettenii 77-13-4

Class: Lipid metabolism. Proteins placed by automatic annotation (unreviewed entries).

Member: very-long-chain (3R)-3-hydroxyacyl-CoA dehydratase (EC 4.2.1.134). Genes: NECHADRAFT_38495 (C7YQZ9), NECHADRAFT_82566 (C7YXL0)
  a very-long-chain (3R)-3-hydroxyacyl-CoA = a very-long-chain (2E)-enoyl-CoA + H2O [RHEA:45812]
Member: very-long-chain 3-oxoacyl-CoA reductase (EC 1.1.1.330). Genes: NECHADRAFT_47054 (C7YYB5)
  a very-long-chain (3R)-3-hydroxyacyl-CoA + NADP(+) = a very-long-chain 3-oxoacyl-CoA + NADPH + H(+) [RHEA:48680]
